Organism: Alkalihalobacillus trypoxylicola. Proteins placed by automatic annotation (unreviewed entries).

Sub-pathway: iminoaspartate from L-aspartate (oxidase route)
Step 1 of 1: L-aspartate oxidase (EC 1.4.3.16). Genes: AZF04_03505 (A0A162E6A6)
  L-aspartate + O2 = iminosuccinate + H2O2 [RHEA:25876]

Sub-pathway: nicotinate D-ribonucleotide from nicotinate
Step 1 of 1: nicotinate phosphoribosyltransferase (EC 6.3.4.21). Genes: AZF04_14290 (A0A162F2P6)
  5-phospho-alpha-D-ribose 1-diphosphate + nicotinate + ATP + H2O = nicotinate beta-D-ribonucleotide + ADP + phosphate + diphosphate [RHEA:36163]

Sub-pathway: quinolinate from iminoaspartate
Step 1 of 1: quinolinate synthase (EC 2.5.1.72). Genes: nadA (AZF04_03515, A0A161Q6B4)
  iminosuccinate + dihydroxyacetone phosphate = quinolinate + phosphate + 2 H2O + H(+) [RHEA:25888]

Sub-pathway: nicotinate D-ribonucleotide from quinolinate
Step 1 of 1: nicotinate-nucleotide diphosphorylase (carboxylating) (EC 2.4.2.19). Genes: AZF04_03510 (A0A161PFF7)
  nicotinate beta-D-ribonucleotide + CO2 + diphosphate = quinolinate + 5-phospho-alpha-D-ribose 1-diphosphate + 2 H(+) [RHEA:12733]

Sub-pathway: deamido-NAD(+) from nicotinate D-ribonucleotide
Step 1 of 1: nicotinate-nucleotide adenylyltransferase (EC 2.7.7.18). Genes: nadD (AZF04_04300, A0A162E7Z9)
  nicotinate beta-D-ribonucleotide + ATP + H(+) = deamido-NAD(+) + diphosphate [RHEA:22860]

Sub-pathway: NAD(+) from deamido-NAD(+) (ammonia route)
Step 1 of 1: NAD(+) synthase (EC 6.3.1.5). Genes: nadE (AZF04_00660, A0A161QAM3)
  deamido-NAD(+) + NH4(+) + ATP = AMP + diphosphate + NAD(+) + H(+) [RHEA:21188]

Pathway: NAD(+) biosynthesis (cofactor biosynthesis) in Alkalihalobacillus trypoxylicola.
